Tricarboxylic acid cycle in Rudaeicoccus suwonensis

Class: Carbohydrate metabolism. Proteins placed by automatic annotation (unreviewed entries).

Sub-pathway: (S)-malate from fumarate
Step 1 of 1: fumarate hydratase (EC 4.2.1.2). Genes: fumC (BKA23_0188, A0A561E746)
  (S)-malate = fumarate + H2O [RHEA:12460]

Sub-pathway: isocitrate from oxaloacetate
Step 1 of 2: citrate synthase (unknown stereospecificity) (EC 2.3.3.16); citrate (Si)-synthase (EC 2.3.3.1). Genes: BKA23_3044 (A0A561E174), BKA23_1924 (A0A561EBW2)
  oxaloacetate + acetyl-CoA + H2O = citrate + CoA + H(+) [RHEA:16845]
Step 2 of 2: aconitate hydratase (EC 4.2.1.3). Genes: BKA23_1785 (A0A561EBH3)
  citrate = D-threo-isocitrate [RHEA:10336]

Sub-pathway: succinyl-CoA from 2-oxoglutarate (dehydrogenase route)
Step 1 of 1: dihydrolipoyllysine-residue succinyltransferase (EC 2.3.1.61); oxoglutarate dehydrogenase (succinyl-transferring) (EC 1.2.4.2). Genes: BKA23_3176 (A0A561E1I7)
  N(6)-[(R)-dihydrolipoyl]-L-lysyl-[protein] + succinyl-CoA = N(6)-[(R)-S(8)-succinyldihydrolipoyl]-L-lysyl-[protein] + CoA [RHEA:15213]
  N(6)-[(R)-lipoyl]-L-lysyl-[protein] + 2-oxoglutarate + H(+) = N(6)-[(R)-S(8)-succinyldihydrolipoyl]-L-lysyl-[protein] + CO2 [RHEA:12188]

Sub-pathway: succinate from succinyl-CoA (ligase route)
Step 1 of 1: succinate--CoA ligase (ADP-forming) (EC 6.2.1.5); succinate--CoA ligase (GDP-forming) (EC 6.2.1.4). Genes: sucC (BKA23_0752, A0A561E8L0), sucD (BKA23_0753, A0A561E8M0)
  succinate + ATP + CoA = succinyl-CoA + ADP + phosphate [RHEA:17661]
  GTP + succinate + CoA = succinyl-CoA + GDP + phosphate [RHEA:22120]

Not placed at a step:
Other members. Genes: BKA23_1923 (A0A561EBW0)
